Organism: Candidatus Berkelbacteria bacterium, genome GCA_016432565.1 (Other_Bacteria); 10 of 21 orthologous groups of one pathway present.

- TufA, Translation elongation factor EF-Tu, a GTPase (COG0050): HZB70_01010 (QQG50152.1, 393 aa)
- Pth, Peptidyl-tRNA hydrolase (COG0193; EC 3.1.1.29): HZB70_00355 (QQG50026.1, 191 aa)
  an N-acyl-L-alpha-aminoacyl-tRNA + H2O = an N-acyl-L-amino acid + a tRNA + H(+)
- PrfA, Protein chain release factor RF1 (COG0216): HZB70_03940 (QQG49919.1, 294 aa)
- Efp, Translation elongation factor P (EF-P)/translation initiation factor 5A (eIF-5A) (COG0231): HZB70_03510 (QQG49837.1, 183 aa)
- Tsf, Translation elongation factor EF-Ts (COG0264): HZB70_03955 (QQG49922.1, 152 aa)
- InfC, Translation initiation factor IF-3 (COG0290): HZB70_01445 (QQG50373.1, 196 aa)
- InfA, Translation initiation factor IF-1 (COG0361): HZB70_00840 (QQG50118.1, 72 aa)
- FusA, Translation elongation factor EF-G, a GTPase (COG0480): HZB70_01020 (QQG50154.1, 695 aa)
- InfB, Translation initiation factor IF-2, a GTPase (COG0532): HZB70_01070 (QQG50163.1, 568 aa)
- PrfB, Protein chain release factor PrfB (COG1186): HZB70_00345 (QQG50024.1, 330 aa)
Not found in this genome: SUI1 (COG0023), SUI2 (COG1093), GCD2 (COG1184), eRF1 (COG1503), GCD7 (COG1601), TIF6 (COG1976), EFB1 (COG2092), SelB (COG3276), PrfC (COG4108), TEF1 (COG5256), GCD11 (COG5257)

Pathway or system: Translation factors.
